A KEGG organism pathway
Organism: Lutimonas zeaxanthinifaciens (Prokaryotes > Bacteria > Bacteroidota > Lutimonas)
Genes are placed on KEGG's reference pathway by orthology. The organism may not use every step.

Reaction sequence 1:
(1) Pyruvate + Thiamin diphosphate => 2-(alpha-Hydroxyethyl)thiamine diphosphate. Pyruvate + Thiamin diphosphate <=> 2-(alpha-Hydroxyethyl)thiamine diphosphate + CO2 (R00014, EC 1.2.4.1). Catalysed by pyruvate dehydrogenase E1 component subunit alpha: pdhA (QZH61_10160); pyruvate dehydrogenase E1 component subunit beta: QZH61_12730.
(2) 2-(alpha-Hydroxyethyl)thiamine diphosphate + Enzyme N6-(lipoyl)lysine <=> [Dihydrolipoyllysine-residue acetyltransferase] S-acetyldihydrolipoyllysine + Thiamin diphosphate (R03270, EC 1.2.4.1). Catalysed by pyruvate dehydrogenase E1 component subunit alpha: pdhA; pyruvate dehydrogenase E1 component subunit beta: QZH61_12730.
(3) [Dihydrolipoyllysine-residue acetyltransferase] S-acetyldihydrolipoyllysine => Acetyl-CoA + Enzyme N6-(dihydrolipoyl)lysine. Acetyl-CoA + Enzyme N6-(dihydrolipoyl)lysine <=> CoA + [Dihydrolipoyllysine-residue acetyltransferase] S-acetyldihydrolipoyllysine (R02569, EC 2.3.1.12). Catalysed by pyruvate dehydrogenase E2 component (dihydrolipoyllysine-residue acetyltransferase): QZH61_10165.
Alternative to steps 1-3: Pyruvate => Acetyl-CoA. Pyruvate + CoA + NAD+ <=> Acetyl-CoA + CO2 + NADH + H+ (R00209, EC 1.2.1.104). Catalysed by pyruvate dehydrogenase E1 component subunit alpha: pdhA; pyruvate dehydrogenase E1 component subunit beta: QZH61_12730; dihydrolipoyl dehydrogenase: lpdA (QZH61_04455), lpdA (QZH61_13085); pyruvate dehydrogenase E2 component (dihydrolipoyllysine-residue acetyltransferase): QZH61_10165. Alternatively: 2 Reduced ferredoxin + Acetyl-CoA + CO2 + 2 H+ <=> 2 Oxidized ferredoxin + Pyruvate + CoA (R01196, EC 1.2.7.1). Catalysed by pyruvate-ferredoxin/flavodoxin oxidoreductase: nifJ (QZH61_03075). Alternatively: Pyruvate + CoA + Oxidized flavodoxin <=> Acetyl-CoA + CO2 + Reduced flavodoxin (R10866, EC 1.2.8.1). Catalysed by pyruvate-ferredoxin/flavodoxin oxidoreductase: nifJ.
(4) Enzyme N6-(dihydrolipoyl)lysine <=> Enzyme N6-(lipoyl)lysine. Enzyme N6-(dihydrolipoyl)lysine + NAD+ <=> Enzyme N6-(lipoyl)lysine + NADH + H+ (R07618, EC 1.8.1.4). Catalysed by dihydrolipoyl dehydrogenase: lpdA.

Reaction sequence 2:
(1) Octanoyl-[acp] => [Lipoyl-carrier protein E2]-N6-octanoyl-L-lysine. Octanoyl-[acp] + Lipoyl-carrier protein E2 <=> [Lipoyl-carrier protein E2]-N6-octanoyl-L-lysine + Acyl-carrier protein (R12427, EC 2.3.1.181). Catalysed by lipoyl(octanoyl) transferase: lipB (QZH61_12300).
(2) [Lipoyl-carrier protein E2]-N6-octanoyl-L-lysine => Enzyme N6-(dihydrolipoyl)lysine. [Lipoyl-carrier protein E2]-N6-octanoyl-L-lysine + [Fe-S] cluster scaffold protein carrying a [4Fe-4S]2+ cluster + 2 S-Adenosyl-L-methionine + 2 Reduced [2Fe-2S] ferredoxin + 8 H+ <=> Enzyme N6-(dihydrolipoyl)lysine + [Fe-S] cluster scaffold protein + 2 Hydrogen sulfide + 4 Fe2+ + 2 L-Methionine + 2 5'-Deoxyadenosine + 2 Oxidized [2Fe-2S] ferredoxin (R12423, EC 2.8.1.8). Catalysed by lipoyl synthase: lipA (QZH61_04515).
(3) From the substrate of step 1: Octanoyl-[acp] => [Glycine cleavage system H]-N6-octanoyl-L-lysine. Octanoyl-[acp] + Glycine cleavage system H <=> [Glycine cleavage system H]-N6-octanoyl-L-lysine + Acyl-carrier protein (R12428, EC 2.3.1.181). Catalysed by lipoyl(octanoyl) transferase: lipB.
(4) [Glycine cleavage system H]-N6-octanoyl-L-lysine => Dihydrolipoylprotein. [Glycine cleavage system H]-N6-octanoyl-L-lysine + [Fe-S] cluster scaffold protein carrying a [4Fe-4S]2+ cluster + 2 S-Adenosyl-L-methionine + 2 Reduced [2Fe-2S] ferredoxin + 8 H+ <=> Dihydrolipoylprotein + [Fe-S] cluster scaffold protein + 2 Hydrogen sulfide + 4 Fe2+ + 2 L-Methionine + 2 5'-Deoxyadenosine + 2 Oxidized [2Fe-2S] ferredoxin (R12424, EC 2.8.1.8). Catalysed by lipoyl synthase: lipA.

Reaction sequence 3:
(1) Glycine + Lipoylprotein <=> [Protein]-S8-aminomethyldihydrolipoyllysine + CO2 (R03425, EC 1.4.4.2). Catalysed by glycine cleavage system P protein (glycine dehydrogenase): gcvP (QZH61_10155).
(2) [Protein]-S8-aminomethyldihydrolipoyllysine + Tetrahydrofolate <=> Dihydrolipoylprotein + 5,10-Methylenetetrahydrofolate + Ammonia (R04125, EC 2.1.2.10). Catalysed by glycine cleavage system T protein (aminomethyltransferase): gcvT (QZH61_07060).
(3) Dihydrolipoylprotein <=> Lipoylprotein. Dihydrolipoylprotein + NAD+ <=> Lipoylprotein + NADH + H+ (R03815, EC 1.8.1.4). Catalysed by dihydrolipoyl dehydrogenase: lpdA.
(4) From the substrate of step 2: Glycine + Tetrahydrofolate => Ammonia + 5,10-Methylenetetrahydrofolate. Glycine + Tetrahydrofolate + NAD+ <=> 5,10-Methylenetetrahydrofolate + Ammonia + CO2 + NADH + H+ (R01221, EC 1.4.1.27). Catalysed by glycine cleavage system P protein (glycine dehydrogenase): gcvP; dihydrolipoyl dehydrogenase: lpdA; glycine cleavage system T protein (aminomethyltransferase): gcvT; glycine cleavage system H protein: gcvH (QZH61_12675).

Further reactions:
2-Oxoglutarate + Thiamin diphosphate => 3-Carboxy-1-hydroxypropyl-ThPP. 2-Oxoglutarate + Thiamin diphosphate <=> 3-Carboxy-1-hydroxypropyl-ThPP + CO2 (R00621, EC 1.2.4.2). Catalysed by 2-oxoglutarate dehydrogenase E1 component: QZH61_03540.
3-Carboxy-1-hydroxypropyl-ThPP + Enzyme N6-(lipoyl)lysine <=> [Dihydrolipoyllysine-residue succinyltransferase] S-succinyldihydrolipoyllysine + Thiamin diphosphate (R03316, EC 1.2.4.2). Catalysed by 2-oxoglutarate dehydrogenase E1 component: QZH61_03540.
Links Thiamin diphosphate + 3-Methyl-2-oxobutanoic acid and 2-Methyl-1-hydroxypropyl-ThPP. 3-Methyl-2-oxobutanoic acid + Thiamin diphosphate <=> 2-Methyl-1-hydroxypropyl-ThPP + CO2 (R07599, EC 1.2.4.4). Catalysed by 2-oxoisovalerate dehydrogenase E1 component: QZH61_08165.
Links 2-Methyl-1-hydroxypropyl-ThPP + Enzyme N6-(lipoyl)lysine and Thiamin diphosphate + [Dihydrolipoyllysine-residue (2-methylpropanoyl)transferase] S-(2-methylpropanoyl)dihydrolipoyllysine. 2-Methyl-1-hydroxypropyl-ThPP + Enzyme N6-(lipoyl)lysine <=> [Dihydrolipoyllysine-residue (2-methylpropanoyl)transferase] S-(2-methylpropanoyl)dihydrolipoyllysine + Thiamin diphosphate (R07600, EC 1.2.4.4). Catalysed by 2-oxoisovalerate dehydrogenase E1 component: QZH61_08165.
Links Thiamin diphosphate + 4-Methyl-2-oxopentanoate and 3-Methyl-1-hydroxybutyl-ThPP. 4-Methyl-2-oxopentanoate + Thiamin diphosphate <=> 3-Methyl-1-hydroxybutyl-ThPP + CO2 (R07601, EC 1.2.4.4). Catalysed by 2-oxoisovalerate dehydrogenase E1 component: QZH61_08165.
Links 3-Methyl-1-hydroxybutyl-ThPP + Enzyme N6-(lipoyl)lysine and Thiamin diphosphate + [Dihydrolipoyllysine-residue (2-methylpropanoyl)transferase] S-(3-methylbutanoyl)dihydrolipoyllysine. 3-Methyl-1-hydroxybutyl-ThPP + Enzyme N6-(lipoyl)lysine <=> [Dihydrolipoyllysine-residue (2-methylpropanoyl)transferase] S-(3-methylbutanoyl)dihydrolipoyllysine + Thiamin diphosphate (R07602, EC 1.2.4.4). Catalysed by 2-oxoisovalerate dehydrogenase E1 component: QZH61_08165.
Links Thiamin diphosphate + (S)-3-Methyl-2-oxopentanoic acid and 2-Methyl-1-hydroxybutyl-ThPP. (S)-3-Methyl-2-oxopentanoic acid + Thiamin diphosphate <=> 2-Methyl-1-hydroxybutyl-ThPP + CO2 (R07603, EC 1.2.4.4). Catalysed by 2-oxoisovalerate dehydrogenase E1 component: QZH61_08165.
Links 2-Methyl-1-hydroxybutyl-ThPP + Enzyme N6-(lipoyl)lysine and Thiamin diphosphate + [Dihydrolipoyllysine-residue (2-methylpropanoyl)transferase] S-(2-methylbutanoyl)dihydrolipoyllysine. 2-Methyl-1-hydroxybutyl-ThPP + Enzyme N6-(lipoyl)lysine <=> [Dihydrolipoyllysine-residue (2-methylpropanoyl)transferase] S-(2-methylbutanoyl)dihydrolipoyllysine + Thiamin diphosphate (R07604, EC 1.2.4.4). Catalysed by 2-oxoisovalerate dehydrogenase E1 component: QZH61_08165.
[Dihydrolipoyllysine-residue succinyltransferase] S-glutaryldihydrolipoyllysine => Enzyme N6-(dihydrolipoyl)lysine + Glutaryl-CoA. Glutaryl-CoA + Enzyme N6-(dihydrolipoyl)lysine <=> CoA + [Dihydrolipoyllysine-residue succinyltransferase] S-glutaryldihydrolipoyllysine (R02571, EC 2.3.1.61). Catalysed by 2-oxoglutarate dehydrogenase E2 component (dihydrolipoamide succinyltransferase): odhB (QZH61_03545), QZH61_11545.
[Dihydrolipoyllysine-residue succinyltransferase] S-succinyldihydrolipoyllysine => Succinyl-CoA + Enzyme N6-(dihydrolipoyl)lysine. Succinyl-CoA + Enzyme N6-(dihydrolipoyl)lysine <=> CoA + [Dihydrolipoyllysine-residue succinyltransferase] S-succinyldihydrolipoyllysine (R02570, EC 2.3.1.61). Catalysed by 2-oxoglutarate dehydrogenase E2 component (dihydrolipoamide succinyltransferase): odhB, QZH61_11545.

The pathway described above: Lipoic acid metabolism - Lutimonas zeaxanthinifaciens
KEGG pathway luy00785
Class: Metabolism > Metabolism of cofactors and vitamins

Modules complete in this genome:
Glycine cleavage system (M00621)
Pyruvate oxidation, pyruvate => acetyl-CoA (M00307)
Lipoic acid biosynthesis, plants and bacteria, octanoyl-ACP => dihydrolipoyl-E2/H (M00881)
